EMBL GEMs Yersinia ruckeri Big Creek 74: Transport
Organism: Yersinia ruckeri Big Creek 74
65 reactions and 80 genes.
The model file names no subsystems; reactions are grouped by the subsystem or pathway that their identifiers have in BiGG, VMH, KEGG or MetaCyc, so a group may be only a fragment of its pathway.

reaction | equation | compartment | EC | gene rule | PMID
2PGLYCt6: 2 Phosphoglycolate transport inout via proton symport | H+ [extracellular space] + 2-Phosphoglycolate [extracellular space] <=> 2-Phosphoglycolate [cytosol] + H+ [cytosol] | several | - | - | -
4HTHRtex: 4-hydroxy-L-threonine transport | 4-Hydroxy-L-threonine [extracellular space] <=> 4-Hydroxy-L-threonine [periplasm] | several | - | ompC [WP_004717101_1] or YR821_RS07130 [WP_004720628_1] or WP_038243667.1 or WP_045844543.1 | -
ACGApts: N-Acetyl-D-glucosamine transport via PEP:Pyr PTS | Phosphoenolpyruvate [cytosol] + N-Acetyl-D-glucosamine [extracellular space] => N-Acetyl-D-glucosamine 6-phosphate [cytosol] + Pyruvate [cytosol] | several | - | ptsG [WP_004719015_1] and crr [WP_004722776_1] and ptsH [WP_004722779_1] and WP_045844217.1 | -
ACTNabc1: Acetoin efflux  via ABC system | ATP [cytosol] + H2O [cytosol] + R Acetoin [cytosol] => ADP [cytosol] + H+ [cytosol] + Phosphate [cytosol] + R Acetoin [extracellular space] | several | - | - | -
ADNt2: Adenosine transport in via proton symport | Adenosine [extracellular space] + H+ [extracellular space] => Adenosine [cytosol] + H+ [cytosol] | several | - | YR821_RS16685 [WP_004721242_1] or WP_004723195.1 | -
ASPabc: L-aspartate transport via ABC system | ATP [cytosol] + H2O [cytosol] + L-Aspartate [extracellular space] => ADP [cytosol] + L-Aspartate [cytosol] + H+ [cytosol] + Phosphate [cytosol] | several | 3.6.3.21 | YR821_RS05070 [WP_004720204_1] and YR821_RS05075 [WP_004720206_1] and YR821_RS05060 [WP_038243463_1] and gltK [WP_038243466_1] | -
CA2abc1: Calcium efflux  via ABC system | ATP [cytosol] + Calcium [cytosol] + H2O [cytosol] => ADP [cytosol] + H+ [cytosol] + Phosphate [cytosol] + Calcium [extracellular space] | several | 3.6.3, 3.6.3.8 | WP_038240928.1 | -
CD2t4: Cadminum transport out via antiport | Cadmium [cytosol] + H+ [extracellular space] + Potassium [extracellular space] => H+ [cytosol] + Potassium [cytosol] + Cadmium [extracellular space] | several | - | - | -
CELLBpts: Cellobiose transport via PEP:Pyr PTS | Phosphoenolpyruvate [periplasm] + Cellobiose [extracellular space] => Pyruvate [periplasm] + 6pgg c [cytosol] | several | - | - | -
CHOLSabc_1: Choline sulfate transport in via ABC system | ATP [cytosol] + H2O [cytosol] + Choline sulfate [extracellular space] => ADP [cytosol] + H+ [cytosol] + Phosphate [cytosol] + Choline sulfate [cytosol] | several | - | - | -
CRNabc: L-carnitine transport via ABC system | ATP [cytosol] + H2O [cytosol] + L-Carnitine [extracellular space] => ADP [cytosol] + L-Carnitine [cytosol] + H+ [cytosol] + Phosphate [cytosol] | several | - | - | -
CYTDt2: Cytidine transport in via proton symport | Cytidine [extracellular space] + H+ [extracellular space] => Cytidine [cytosol] + H+ [cytosol] | several | - | YR821_RS16685 [WP_004721242_1] or WP_004723195.1 | -
DALAt2r: D-alanine transport via proton symport | D-Alanine [extracellular space] + H+ [extracellular space] <=> D-Alanine [cytosol] + H+ [cytosol] | several | - | WP_038240778.1 | -
DSERt2: D-serine transport via proton symport | H+ [extracellular space] + D-Serine [extracellular space] <=> H+ [cytosol] + D-Serine [cytosol] | several | - | WP_038240778.1 | -
FE2abc: Iron (II) transport via ABC system | ATP [cytosol] + H2O [cytosol] + Fe2+ [extracellular space] => ADP [cytosol] + Fe2+ [cytosol] + H+ [cytosol] + Phosphate [cytosol] | several | - | WP_045844044.1 | -
FE3abc: Iron (III) transport via ABC system | ATP [cytosol] + H2O [cytosol] + Fe3+ [extracellular space] => ADP [cytosol] + Fe3+ [cytosol] + H+ [cytosol] + Phosphate [cytosol] | several | 3.6.3.30 | WP_045844044.1 or (YR821_RS05605 [WP_004717023_1] and WP_038242677.1 and YR821_RS05615 [WP_038244410_1]) or (YR821_RS05605 [WP_004717023_1] and WP_038242677.1 and WP_071665683.1) or (YR821_RS05605 [WP_004717023_1] and YR821_RS05615 [WP_038244410_1] and YR821_RS05610 [WP_038244413_1]) or (YR821_RS05605 [WP_004717023_1] and YR821_RS05610 [WP_038244413_1] and WP_071665683.1) | -
FRUpts: D-fructose transport via PEP:Pyr PTS | Phosphoenolpyruvate [cytosol] + D-Fructose [extracellular space] => D-Fructose 1-phosphate [cytosol] + Pyruvate [cytosol] | several | - | ptsN [WP_038241186_1] or (ptsP [WP_004719736_1] and ptsN [WP_038241186_1] and npr [WP_038241188_1]) | -
FUMt2r: Fumarate reversible transport via symport | Fumarate [extracellular space] + H+ [extracellular space] <=> Fumarate [cytosol] + H+ [cytosol] | several | - | YR821_RS07020 [WP_004720582_1] | -
GALabc: D-galactose transport via ABC system | ATP [cytosol] + H2O [cytosol] + D-Galactose [extracellular space] => ADP [cytosol] + D-Galactose [cytosol] + H+ [cytosol] + Phosphate [cytosol] | several | 3.6.3.17 | mglB [WP_004717155_1] and mglA [WP_004717157_1] and mglC [WP_004717159_1] | -
GALCTNt2r: D-galactonate transport via proton symport, reversible | D-Galactonate [extracellular space] + H+ [extracellular space] <=> D-Galactonate [cytosol] + H+ [cytosol] | several | - | - | -
GALURt2r: D-galacturonate transport via proton symport, reversible | D-Galacturonate [extracellular space] + H+ [extracellular space] <=> D-Galacturonate [cytosol] + H+ [cytosol] | several | - | YR821_RS14580 [WP_038241266_1] | -
GLCNt2r: D-gluconate transport via proton symport, reversible | D-Gluconate [extracellular space] + H+ [extracellular space] <=> D-Gluconate [cytosol] + H+ [cytosol] | several | - | YR821_RS15815 [WP_004720551_1] or WP_038242882.1 | -
GLCpts: D-glucose transport via PEP:Pyr PTS | Phosphoenolpyruvate [cytosol] + D-Glucose [extracellular space] => D-Glucose 6-phosphate [cytosol] + Pyruvate [cytosol] | several | - | ptsG [WP_004719015_1] and crr [WP_004722776_1] and ptsH [WP_004722779_1] and WP_045844217.1 | -
GLCURt2r: D-glucuronate transport via proton symport, reversible | D-Glucuronate [extracellular space] + H+ [extracellular space] <=> D-Glucuronate [cytosol] + H+ [cytosol] | several | - | YR821_RS14580 [WP_038241266_1] | -
GLNabc: L-glutamine transport via ABC system | ATP [cytosol] + H2O [cytosol] + L-Glutamine [extracellular space] => ADP [cytosol] + L-Glutamine [cytosol] + H+ [cytosol] + Phosphate [cytosol] | several | 3.6.3.21 | glnH [WP_038244362_1] and glnP [WP_038244364_1] and WP_038244366.1 | -
GLUabc: L-glutamate transport via ABC system | ATP [cytosol] + H2O [cytosol] + L-Glutamate [extracellular space] => ADP [cytosol] + L-Glutamate [cytosol] + H+ [cytosol] + Phosphate [cytosol] | several | 3.6.3.21 | (YR821_RS17025 [WP_004718223_1] and mlaF [WP_038241180_1]) or (YR821_RS05070 [WP_004720204_1] and YR821_RS05075 [WP_004720206_1] and YR821_RS05060 [WP_038243463_1] and gltK [WP_038243466_1]) | -
GLUt4: Na+/glutamate symport | L-Glutamate [extracellular space] + Sodium [extracellular space] => L-Glutamate [cytosol] + Sodium [cytosol] | several | - | gltS [WP_004721263_1] or WP_045844113.1 | -
GLY3Pt2: Glycerol 3 phosphate transport in via proton symport | Glycerol 3-phosphate [extracellular space] + H+ [extracellular space] => Glycerol 3-phosphate [cytosol] + H+ [cytosol] | several | - | uhpC [WP_004718352_1] | -
GLYC3Pt6: Glycerol-3-phosphate : phosphate antiporter | Phosphate [cytosol] + Glycerol 3-phosphate [extracellular space] => Glycerol 3-phosphate [cytosol] + Phosphate [extracellular space] | several | - | glpT [WP_038243165_1] or uhpC [WP_038244089_1] | -
HGt: Mercury transport | Hg2+ [extracellular space] <=> Hg2+ [cytosol] | several | - | - | -
HISt2r: L histidine reversible transport via proton symport | H+ [extracellular space] + L-Histidine [extracellular space] <=> H+ [cytosol] + L-Histidine [cytosol] | several | - | YR821_RS03005 [WP_004719086_1] | -
HQNt6: Hydroquinone transport inout via proton symport | H+ [extracellular space] + Hydroquinone [extracellular space] <=> H+ [cytosol] + Hydroquinone [cytosol] | several | - | - | -
MALt10: Malate HNa lactate antiporter | L-Lactate [cytosol] + Sodium [cytosol] + 2 H+ [extracellular space] + L-Malate [extracellular space] => 2 H+ [cytosol] + L-Malate [cytosol] + L-Lactate [extracellular space] + Sodium [extracellular space] | several | - | WP_038276055.1 | -
MALt2r: L malate reversible transport via proton symport | H+ [extracellular space] + L-Malate [extracellular space] <=> H+ [cytosol] + L-Malate [cytosol] | several | - | YR821_RS07020 [WP_004720582_1] | -
MALt4: Namalate symporter | L-Malate [extracellular space] + Sodium [extracellular space] => L-Malate [cytosol] + Sodium [cytosol] | several | - | WP_045844043.1 | -
MANpts: D-mannose transport via PEP:Pyr PTS | Phosphoenolpyruvate [cytosol] + D-Mannose [extracellular space] => D-Mannose 6-phosphate [cytosol] + Pyruvate [cytosol] | several | - | ptsP [WP_004719736_1] and ptsN [WP_038241186_1] and npr [WP_038241188_1] | -
METabc: L-methionine transport via ABC system | ATP [cytosol] + H2O [cytosol] + L-Methionine [extracellular space] => ADP [cytosol] + H+ [cytosol] + L-Methionine [cytosol] + Phosphate [cytosol] | several | - | YR821_RS13040 [WP_004719617_1] and ftsE [WP_004720560_1] and YR821_RS13035 [WP_038245144_1] | -
MGt5: Magnesium transport in/out via permease (no H+) | Magnesium [extracellular space] => Magnesium [cytosol] | several | - | mgtE [WP_004717944_1] | -
MNLpts: Mannitol transport via PEP:Pyr PTS | Phosphoenolpyruvate [cytosol] + D-Mannitol [extracellular space] => D-Mannitol 1-phosphate [cytosol] + Pyruvate [cytosol] | several | - | YR821_RS00130 [WP_004718297_1] and ptsH [WP_004722779_1] and WP_045844217.1 | -
NADHNQR: NADH: quinone oxidoreductas, NQR-type | 4 H+ [cytosol] + Sodium [cytosol] + NADH [cytosol] + Ubiquinone-8 [cytosol] => NAD+ [cytosol] + Ubiquinol-8 [cytosol] + 3 H+ [periplasm] + Sodium [periplasm] | several | - | YR821_RS03935 [WP_004720249_1] and YR821_RS03940 [WP_004720250_1] and nqrE [WP_004720256_1] and YR821_RS03945 [WP_038243642_1] and YR821_RS03950 [WP_038243644_1] and nqrF [WP_038243647_1] | -
NIabc: Nickel transport via ABC system | ATP [cytosol] + H2O [cytosol] + Nickel [extracellular space] => ADP [cytosol] + H+ [cytosol] + Nickel [cytosol] + Phosphate [cytosol] | several | 3.6.3.24 | WP_045844048.1 | -
NO2t2r: Nitrite transport in via proton symport, reversible | H+ [extracellular space] + Nitrite [extracellular space] <=> H+ [cytosol] + Nitrite [cytosol] | several | - | nirC [WP_004718487_1] | -
OCDCAt2pp: Octadecanoate transport via proton symport | H+ [periplasm] + Octadecanoate (n-C18:0) [periplasm] => H+ [cytosol] + Octadecanoate (n-C18:0) [cytosol] | several | - | mlaA [WP_080547524_1] | -
OCDCEAt2pp: Octadecenoate transport via proton symport | H+ [periplasm] + Octadecenoate (n-C18:1) [periplasm] => H+ [cytosol] + Octadecenoate (n-C18:1) [cytosol] | several | - | mlaA [WP_080547524_1] | -
PHEt2r: L phenylalanine reversible transport via proton symport | H+ [extracellular space] + L-Phenylalanine [extracellular space] <=> H+ [cytosol] + L-Phenylalanine [cytosol] | several | - | YR821_RS03005 [WP_004719086_1] or YR821_RS09530 [WP_004721353_1] | -
PIabc: Phosphate transport via ABC system | ATP [cytosol] + H2O [cytosol] + Phosphate [extracellular space] => ADP [cytosol] + H+ [cytosol] + 2 Phosphate [cytosol] | several | 3.6.3.27 | pstC [WP_004718212_1] and pstA [WP_004718215_1] and pstB [WP_004718216_1] and pstS [WP_038242199_1] | -
PTRCabc: Putrescine transport via ABC system | ATP [cytosol] + H2O [cytosol] + Putrescine [extracellular space] => ADP [cytosol] + H+ [cytosol] + Phosphate [cytosol] + Putrescine [cytosol] | several | 3.6.3.31 | WP_038241495.1 and potH [WP_038241497_1] and WP_038275706.1 and WP_045844533.1 | -
AGMPTRCtpp: Agmatine/putrescine antiporter (periplasm) | Putrescine [cytosol] + Agmatine [periplasm] <=> Agmatine [cytosol] + Putrescine [periplasm] | several | - | YR821_RS09530 [WP_004721353_1] | -
RIBabc: D-ribose transport via ABC system | ATP [cytosol] + H2O [cytosol] + D-Ribose [extracellular space] => ADP [cytosol] + H+ [cytosol] + Phosphate [cytosol] + D-Ribose [cytosol] | several | 3.6.3.17 | rbsC [WP_004718164_1] and rbsA [WP_004718166_1] and rbsD [WP_038242232_1] and WP_038242236.1 | -
SERt2r: L serine reversible transport via proton symport | H+ [extracellular space] + L-Serine [extracellular space] <=> H+ [cytosol] + L-Serine [cytosol] | several | - | YR821_RS06105 [WP_004717235_1] or tdcC [WP_004721978_1] | -
St: Sulfur diffusion | Sulfur [extracellular space] <=> Sulfur [cytosol] | several | - | none (spontaneous) | -
SUCCt2b: Succinate efflux via proton symport | H+ [cytosol] + Succinate [cytosol] => H+ [extracellular space] + Succinate [extracellular space] | several | - | WP_045844528.1 | -
SUCpts: Sucrose transport via PEP:Pyr PTS | Phosphoenolpyruvate [cytosol] + Sucrose [extracellular space] => Pyruvate [cytosol] + Sucrose 6-phosphate [cytosol] | several | - | ptsP [WP_004719736_1] and npr [WP_038241188_1] and WP_045844244.1 | -
SULabc: Sulfate transport via ABC system | ATP [cytosol] + H2O [cytosol] + Sulfate [extracellular space] => ADP [cytosol] + H+ [cytosol] + Phosphate [cytosol] + Sulfate [cytosol] | several | 3.6.3.25 | WP_038242541.1 | -
THMDt2: Thymidine transport in via proton symport | H+ [extracellular space] + Thymidine [extracellular space] => H+ [cytosol] + Thymidine [cytosol] | several | - | YR821_RS16685 [WP_004721242_1] or WP_004723195.1 | -
THRt2r: L threonine reversible transport via proton symport | H+ [extracellular space] + L-Threonine [extracellular space] <=> H+ [cytosol] + L-Threonine [cytosol] | several | - | tdcC [WP_004721978_1] | -
TRPt2r: L tryptophan reversible transport via proton symport | H+ [extracellular space] + L-Tryptophan [extracellular space] <=> H+ [cytosol] + L-Tryptophan [cytosol] | several | - | YR821_RS03005 [WP_004719086_1] | -
TSULabc: Thiosulfate transport via ABC system | ATP [cytosol] + H2O [cytosol] + Thiosulfate [extracellular space] => ADP [cytosol] + H+ [cytosol] + Phosphate [cytosol] + Thiosulfate [cytosol] | several | 3.6.3.25 | WP_038242541.1 | -
TYRt2r: L tyrosine reversible transport via proton symport | H+ [extracellular space] + L-Tyrosine [extracellular space] <=> H+ [cytosol] + L-Tyrosine [cytosol] | several | - | YR821_RS03005 [WP_004719086_1] or YR821_RS09530 [WP_004721353_1] | -
URAt2: Uracil transport in via proton symport | H+ [extracellular space] + Uracil [extracellular space] => H+ [cytosol] + Uracil [cytosol] | several | - | uraA [WP_004722332_1] | -
XANt2: Xanthine transport in via proton symport | H+ [extracellular space] + Xanthine [extracellular space] => H+ [cytosol] + Xanthine [cytosol] | several | - | YR821_RS16740 [WP_038244765_1] | -
Cuabc: Copper transport via ABC system | ATP [cytosol] + H2O [cytosol] + Cu2+ [extracellular space] => ADP [cytosol] + Cu2+ [cytosol] + H+ [cytosol] + Phosphate [cytosol] | several | 3.6.3.4 | - | -
Cut1: Copper export via ATPase | ATP [cytosol] + Cu2+ [cytosol] + H2O [cytosol] => ADP [cytosol] + H+ [cytosol] + Phosphate [cytosol] + Cu2+ [extracellular space] | several | 3.6.3.4 | yobA [WP_038243346_1] | -
FORt2: Formate transport in via proton symport | Formate [extracellular space] + H+ [extracellular space] => Formate [cytosol] + H+ [cytosol] | several | - | focA [WP_004717352_1] | -
FORti: Formate transport via diffusion | Formate [cytosol] => Formate [extracellular space] | several | - | focA [WP_004717352_1] | -

Genes: ompC, YR821_RS07130, WP_038243667.1, WP_045844543.1, ptsG, crr, ptsH, WP_045844217.1, YR821_RS16685, WP_004723195.1, YR821_RS09530, YR821_RS05070, YR821_RS05075, YR821_RS05060, gltK, WP_038240928.1, yobA, WP_038240778.1, WP_045844044.1, YR821_RS05605, WP_038242677.1, YR821_RS05615, WP_071665683.1, YR821_RS05610, focA, ptsN, ptsP, npr, YR821_RS07020, mglB, mglA, mglC, YR821_RS14580, YR821_RS15815, WP_038242882.1, glnH, glnP, WP_038244366.1, YR821_RS17025, mlaF, gltS, WP_045844113.1, uhpC, glpT, YR821_RS03005, WP_038276055.1, WP_045844043.1, YR821_RS13040, ftsE, YR821_RS13035, mgtE, YR821_RS00130, YR821_RS03935, YR821_RS03940, nqrE, YR821_RS03945, YR821_RS03950, nqrF, WP_045844048.1, nirC, mlaA, pstC, pstA, pstB, pstS, WP_038241495.1, potH, WP_038275706.1, WP_045844533.1, rbsC, rbsA, rbsD, WP_038242236.1, YR821_RS06105, tdcC, WP_045844528.1, WP_045844244.1, WP_038242541.1, uraA, YR821_RS16740